IMP biosynthesis via salvage pathway in Hafnia alvei FB1

Class: Purine metabolism. Proteins placed by automatic annotation (unreviewed entries).

Sub-pathway: IMP from hypoxanthine
Step 1 of 1: hypoxanthine phosphoribosyltransferase (EC 2.4.2.8). Genes: AT03_17840 (A0A097R5R8)
  IMP + diphosphate = hypoxanthine + 5-phospho-alpha-D-ribose 1-diphosphate [RHEA:17973]
  GMP + diphosphate = guanine + 5-phospho-alpha-D-ribose 1-diphosphate [RHEA:25424]

Sub-pathway: IMP from inosine
Step 1 of 1: inosine kinase (EC 2.7.1.73). Genes: gsk (AT03_16390, A0A097R510)
  guanosine + ATP = GMP + ADP + H(+) [RHEA:27710]
  inosine + ATP = IMP + ADP + H(+) [RHEA:21140]
